Organism: Mycolicibacterium diernhoferi. Proteins placed by automatic annotation (unreviewed entries).

Other members. Genes: efp (CRI78_28365, A0A1Q4HIU3)

Pathway: polypeptide chain elongation (protein biosynthesis) in Mycolicibacterium diernhoferi.
